# TGF-beta signaling pathway - Bison bison bison (American bison)
KEGG pathway bbis04350
Organism: Bison bison bison (American bison) (Eukaryotes > Animals > Mammals > Artiodactyla)
Projected from a reference pathway through KEGG orthologs, so not all of it need apply to this organism.
Class: Environmental Information Processing > Signal transduction

Interactions and regulation (reference wiring, genes placed by orthology)
  BMP2/BMP4/BMP6 activates BMPR1A/BMPR1B/ACVR1.
  BMPR1A/BMPR1B/ACVR1 activates SMAD1/SMAD5/SMAD9 by phosphorylation.
  BMPR1A/BMPR1B/ACVR1 binds BMPR2/ACVR2A and the complex of HJV + NEO1.
  INHBB activates BMPR1A/BMPR1B/ACVR1.
  The complex of SMAD4 + SMAD1/SMAD5/SMAD9 induces expression of HAMP.
  The complex of Fe3+ + TF/105001834 [TF] activates TFRC.
  TFRC activates the complex of TFR2 + HFE.
  The complex of TFR2 + HFE binds HJV.
  Fe3+ binds TF/105001834 [TF].
  NEO1 binds HJV.
  RGMA/RGMB binds BMPR1A/BMPR1B/ACVR1.
  SMAD1/SMAD5/SMAD9 activates SMAD4.
  HFE binds TFR2.
  GREM1 inhibits BMP2 group (BMP2, BMP4, BMP5, BMP6, BMP7, BMP8A, GDF5, AMH, 105004991 [BMP8], 104980570 [GDF5]).
  BMP2 group activates BMPR2/AMHR2.
  104981223 [NBL1] inhibits BMP2 group.
  CHRD inhibits BMP2 group.
  BMP2/BMP4 activates BMPR1A/BMPR1B/ACVR1.
  NOG inhibits BMP2 group.
  BAMBI inhibits BMPR1A/BMPR1B/ACVR1.
  The complex of SMAD4 + SMAD1/SMAD5/SMAD9 induces expression of ID2/ID3.
  MAPK3/104995620 [ERK] inhibits SMAD1/SMAD5/SMAD9 and SMAD2/SMAD3.
  SMAD2/SMAD3 activates SMAD4.
  TMEM53/104982347 [TMEM53] inhibits SMAD1/SMAD5/SMAD9.
  LEMD3 inhibits SMAD1/SMAD5/SMAD9 and SMAD2/SMAD3.
  THBS1 inhibits LTBP1.
  LTBP1 inhibits TGFB1/TGFB2/TGFB3.
  TGFB1/TGFB2/TGFB3 activates TGFBR2.
  TGFBR2 activates RHOA and PPP2R1A group (PPP2R1A, PPP2R1B, PPP2CB, PPP2CA, 104995460 [PPP2C]).
  PPP2R1A group activates RPS6KB2/RPS6KB1 by dephosphorylation.
  RHOA activates ROCK1.
  DCN inhibits TGFB1/TGFB2/TGFB3.
  IFNG indirectly activates SMAD6.
  SMAD6 inhibits SMAD2/SMAD3 and SMAD1/SMAD5/SMAD9.
  SMAD6 binds SMURF1/SMURF2.
  SMURF1/SMURF2 inhibits the complex of TGFBR2 + TGFBR1.
  TNF indirectly activates SMAD6.
  BAMBI inhibits TGFBR1.
  TGFBR1 activates SMAD2/SMAD3 by phosphorylation.
  ZFYVE9/ZFYVE16 dissociates from SMAD2/SMAD3.
  The complex of SMAD4 + SMAD2/SMAD3 activates the complex of TFDP1 + E2F5/E2F4/104994935 [E2F4_5] + RBL1.
  The complex of TFDP1 + E2F5/E2F4/104994935 [E2F4_5] + RBL1 represses expression of MYC.
  MYC inhibits CDKN2B.
  The complex of SKP1 + CUL1 + RBX1 inhibits SMAD2/SMAD3.
  SKI binds the complex of NCOR1 + SKIL + HDAC1/HDAC2 + SIN3A.
  The complex of SKI + NCOR1 + SKIL + HDAC1/HDAC2 + SIN3A inhibits SMAD4.
  FMOD inhibits TGFB1/TGFB2/TGFB3.
  EMP3 binds TGFBR2.
  LRRC32/NRROS activates TGFB1/TGFB2/TGFB3 by binding.
  TGIF1/TGIF2 inhibits SMAD2/SMAD3.
  The complex of SP1 + EP300/104988985 [EP300] induces expression of CDKN2B.
  FST inhibits INHBA group (INHBA, INHBB, INHBC, INHBE).
  INHBA group activates ACVR2A/ACVR2B.
  INHBA group inhibits TGFB1/TGFB2/TGFB3 and NODAL.
  NODAL activates ACVR2A/ACVR2B.
  LEFTY2/104997892 [LEFTY] inhibits TGFB1/TGFB2/TGFB3 and NODAL.
  IGSF1 inhibits ACVR1/ACVR1B.
  ACVR1/ACVR1B activates SMAD2/SMAD3 by phosphorylation.
  BAMBI inhibits ACVR1/ACVR1B.
  ACVR1B/104988651 [ACVR1C] activates SMAD2/SMAD3 by phosphorylation.
  The complex of SMAD4 + SMAD2/SMAD3 induces expression of PITX2.

Genes
  SKP1 (104991862): S-phase kinase-associated protein 1 [K03094]
  TNF (104983770): tumor necrosis factor isoform X1 [K03156]
  CUL1 (104991415): cullin-1 [K03347]
  PPP2R1A (104982191): serine/threonine-protein phosphatase 2A 65 kDa regulatory subunit A alpha isoform isoform X1 [K03456]
  PPP2R1B (105005078): serine/threonine-protein phosphatase 2A 65 kDa regulatory subunit A beta isoform [K03456]
  RBX1 (104981171): E3 ubiquitin-protein ligase RBX1 [K03868; EC 2.3.2.32]
  MAPK3 (104986748): mitogen-activated protein kinase 3 [K04371; EC 2.7.11.24]
  104995620: mitogen-activated protein kinase 1 [K04371; EC 2.7.11.24]
  MYC (104991741): myc proto-oncogene protein [K04377]
  PPP2CB (104987748): serine/threonine-protein phosphatase 2A catalytic subunit beta isoform isoform X1 [K04382; EC 3.1.3.16]
  PPP2CA (104991861): serine/threonine-protein phosphatase 2A catalytic subunit alpha isoform [K04382; EC 3.1.3.16]
  104995460: serine/threonine-protein phosphatase 2A catalytic subunit beta isoform [K04382; EC 3.1.3.16]
  TGFBR2 (104985407): TGF-beta receptor type-2 [K04388; EC 2.7.11.30]
  EP300 (104981243): histone acetyltransferase p300 [K04498; EC 2.3.1.48]
  104988985: CREB-binding protein [K04498; EC 2.3.1.48]
  SMAD2 (104989326): mothers against decapentaplegic homolog 2 [K04500]
  SMAD4 (104995794): mothers against decapentaplegic homolog 4 [K04501]
  RHOA (104997209): transforming protein RhoA [K04513]
  ROCK1 (104980280): rho-associated protein kinase 1 isoform X1 [K04514; EC 2.7.11.39]
  NCOR1 (104990686): nuclear receptor co-repressor 1 [K04650]
  CHRD (105000045): chordin [K04657]
  NOG (104997943): noggin [K04658]
  DCN (104982631): decorin [K04660]
  FST (105001054): follistatin [K04661]
  BMP4 (104994225): bone morphogenetic protein 4 [K04662]
  BMP5 (104994865): bone morphogenetic protein 5 [K04663]
  104980570: growth differentiation factor 5 [K04664]
  GDF5 (104999346): growth/differentiation factor 5 [K04664]
  AMH (104979874): muellerian-inhibiting factor [K04665]
  NODAL (104997471): nodal homolog [K04666]
  INHBA (104980396): LOW QUALITY PROTEIN: inhibin beta A chain [K04667]
  104997892: left-right determination factor [K04668]
  LEFTY2 (104997895): left-right determination factor [K04668]
  ACVR2A (104988599): activin receptor type-2A [K04670; EC 2.7.11.30]
  BMPR2 (105003668): bone morphogenetic protein receptor type-2 [K04671; EC 2.7.11.30]
  AMHR2 (105001726): anti-Muellerian hormone type-2 receptor [K04672; EC 2.7.11.30]
  BMPR1A (104998982): bone morphogenetic protein receptor type-1A isoform X1 [K04673; EC 2.7.11.30]
  TGFBR1 (104993728): TGF-beta receptor type-1 [K04674; EC 2.7.11.30]
  ACVR1 (105002415): activin receptor type-1 [K04675; EC 2.7.11.30]
  SMAD1 (104991258): mothers against decapentaplegic homolog 1 [K04676]
  SMAD6 (104984673): mothers against decapentaplegic homolog 6 [K04677]
  SMURF1 (104992786): E3 ubiquitin-protein ligase SMURF1 [K04678; EC 2.3.2.26]
  SMURF2 (105000483): E3 ubiquitin-protein ligase SMURF2 [K04678; EC 2.3.2.26]
  ZFYVE9 (104993785): MAD, mothers against decapentaplegic interacting protein [K04679]
  ZFYVE16 (105005384): MAD, mothers against decapentaplegic interacting protein [K04679]
  RBL1 (104980470): retinoblastoma-like protein 1 [K04681]
  E2F5 (104993120): transcription factor E2F4/5 [K04682]
  104994935: transcription factor E2F4/5 [K04682]
  E2F4 (104996710): transcription factor E2F4/5 [K04682]
  TFDP1 (104982199): transcription factor Dp-1 [K04683]
  SP1 (105001581): transcription factor Sp1 [K04684]
  CDKN2B (104998244): cyclin-dependent kinase 4 inhibitor B [K04685]
  PITX2 (105002068): paired-like homeodomain transcription factor 2 [K04686]
  IFNG (104989779): interferon gamma [K04687]
  RPS6KB2 (104986966): ribosomal protein S6 kinase beta-2 [K04688; EC 2.7.11.1]
  RPS6KB1 (105004076): ribosomal protein S6 kinase beta-1 isoform X1 [K04688; EC 2.7.11.1]
  HDAC1 (104986379): histone deacetylase 1 [K06067; EC 3.5.1.98]
  HDAC2 (105000631): histone deacetylase 2 [K06067; EC 3.5.1.98]
  TFRC (104984539): transferrin receptor protein 1 isoform X1 [K06503]
  NEO1 (104982105): neogenin [K06766]
  FBN1 (104988280): fibrillin 1 [K06825]
  RGMB (104982579): RGM domain family member B [K06847]
  FMOD (104998782): fibromodulin [K08121]
  BAMBI (105003070): BMP and activin membrane-bound inhibitor [K10162]
  SIN3A (104990973): paired amphipathic helix protein Sin3a [K11644]
  TGFB1 (104995381): transforming growth factor beta-1 isoform X1 [K13375]
  TGFB2 (104998204): transforming growth factor beta-2 isoform X1 [K13376]
  TGFB3 (104991770): transforming growth factor beta-3 [K13377]
  ACVR1B (105001535): activin receptor type-1B [K13567; EC 2.7.11.30]
  104988651: activin receptor type-1C [K13568; EC 2.7.11.30]
  BMPR1B (104994679): bone morphogenetic protein receptor type-1B isoform X1 [K13578; EC 2.7.11.30]
  ACVR2B (104985363): activin receptor type-2B [K13596; EC 2.7.11.30]
  TF (105001833): serotransferrin [K14736]
  105001834: LOW QUALITY PROTEIN: inhibitor of carbonic anhydrase-like [K14736]
  BMP6 (104985639): bone morphogenetic protein 6 [K16620]
  BMP7 (104990020): bone morphogenetic protein 7 [K16621]
  105004991: bone morphogenetic protein 8 [K16622]
  BMP8A (105004992): bone morphogenetic protein 8A [K16622]
  SMAD5 (104991839): mothers against decapentaplegic homolog 5 [K16790]
  SMAD9 (104985449): mothers against decapentaplegic homolog 9 [K16791]
  THBS1 (104994392): thrombospondin-1 [K16857]
  ID2 (104997340): DNA-binding protein inhibitor ID2 [K17693]
  ID3 (104981107): DNA-binding protein inhibitor ID3 [K17694]
  SKIL (104985189): Ski-like protein [K18499]
  TGIF1 (104983286): homeobox protein TGIF1 [K19383]
  LEMD3 (104989791): inner nuclear membrane protein Man1 [K19410]
  TGIF2 (104980478): homeobox protein TGIF2 [K19553]
  104981223: neuroblastoma suppressor of tumorigenicity 1 [K19558]
  LTBP1 (104980949): latent-transforming growth factor beta-binding protein 1 isoform X1 [K19559]
  BMP2 (104986042): bone morphogenetic protein 2 [K21283]
  INHBB (105003819): inhibin beta B chain [K22687]
  INHBC (104988117): inhibin beta C chain [K22688]
  INHBE (104988118): LOW QUALITY PROTEIN: inhibin beta E chain [K22689]
  RGMA (104982756): repulsive guidance molecule A [K23096]
  HJV (104983334): hemojuvelin [K23100]
  HAMP (104995232): hepcidin [K23106]
  GREM1 (104991626): gremlin [K23318]
  THSD4 (104984639): thrombospondin type-1 domain-containing protein 4 [K23377]
  SMAD3 (104984671): mothers against decapentaplegic homolog 3 isoform X1 [K23605]
  TFR2 (104987152): transferrin receptor protein 2 [K23910]
  IGSF1 (104981455): immunoglobulin superfamily member 1 [K26168]
  EMP3 (104995606): epithelial membrane protein 3 [K26257]
  LRRC32 (104994087): transforming growth factor beta activator LRRC32 [K26316]
  NRROS (104984552): transforming growth factor beta activator LRRC33 [K26317]
  SKI (104996085): Ski oncogene [K26503]
  HFE (104991098): hereditary hemochromatosis protein [K26535]
  104982347: transmembrane protein 53 [K28359]
  TMEM53 (104994302): transmembrane protein 53 [K28359]
